Organism: Rheinheimera mangrovi LHK132, genome GCF_003990335.1 (Gammaproteobacteria); 10 of 12 orthologous groups of one pathway present.

- ArgA, N-acetylglutamate synthase (COG1246; EC 2.3.1.1): EK374_RS03760 (WP_127020269.1, 306 aa), EK374_RS18770 (WP_127026589.1, 439 aa), EK374_RS18980 (WP_127026096.1, 188 aa)
  L-glutamate + acetyl-CoA = N-acetyl-L-glutamate + CoA + H(+)
- ArgB, N-acetylglutamate kinase (COG0548; EC 2.7.2.8): EK374_RS16615 (WP_127025665.1, 256 aa), EK374_RS18770 (WP_127026589.1, 439 aa)
  N-acetyl-L-glutamate + ATP = N-acetyl-L-glutamyl 5-phosphate + ADP
- ArgC, N-acetyl-gamma-glutamylphosphate reductase (COG0002; EC 1.2.1.38): EK374_RS16620 (WP_127025666.1, 346 aa)
  N-acetyl-L-glutamate 5-semialdehyde + phosphate + NADP(+) = N-acetyl-L-glutamyl 5-phosphate + NADPH + H(+)
- ArgD, Acetylornithine aminotransferase (COG4992; EC 2.6.1.11;EC 2.6.1.17): EK374_RS10280 (WP_127022855.1, 401 aa), EK374_RS16500 (WP_127025643.1, 405 aa)
  N(2)-acetyl-L-ornithine + 2-oxoglutarate = N-acetyl-L-glutamate 5-semialdehyde + L-glutamate; N-succinyl-(2S,6S)-2,6-diaminopimelate + 2-oxoglutarate = (S)-2-succinylamino-6-oxoheptanedioate + L-glutamate
- ArgE, Acetylornithine deacetylase (COG0624; EC 3.5.1.16): EK374_RS08360 (WP_127021912.1, 377 aa), EK374_RS09565 (WP_127022503.1, 518 aa)
  N(2)-acetyl-L-ornithine + H2O = L-ornithine + acetate
- CarA, Carbamoylphosphate synthase small subunit (COG0505; EC 6.3.5.5): EK374_RS15175 (WP_127025344.1, 376 aa)
  hydrogencarbonate + L-glutamine + 2 ATP + H2O = carbamoyl phosphate + L-glutamate + 2 ADP + phosphate + 2 H(+)
- CarB, Carbamoylphosphate synthase large subunit (COG0458; EC 6.3.5.5): EK374_RS15170 (WP_127025342.1, 1073 aa)
  hydrogencarbonate + L-glutamine + 2 ATP + H2O = carbamoyl phosphate + L-glutamate + 2 ADP + phosphate + 2 H(+)
- ArgF, Ornithine carbamoyltransferase (COG0078; EC 2.1.3.3): EK374_RS16610 (WP_127025664.1, 304 aa)
  carbamoyl phosphate + L-ornithine = L-citrulline + phosphate + H(+)
- ArgG, Argininosuccinate synthase (COG0137; EC 6.3.4.5): EK374_RS16605 (WP_233280270.1, 402 aa)
  L-citrulline + L-aspartate + ATP = 2-(N(omega)-L-arginino)succinate + AMP + diphosphate + H(+)
- ArgH, Argininosuccinate lyase (COG0165; EC 4.3.2.1): EK374_RS16600 (WP_127025662.1, 459 aa)
  2-(N(omega)-L-arginino)succinate = fumarate + L-arginine
Not found in this genome: ArgJ (COG1364), ArgD (COG0160)

Pathway or system: Arginine biosynthesis.
